Pathway: Bacterial secretion system - Pseudoalteromonas espejiana
KEGG pathway pea03070
Organism: Pseudoalteromonas espejiana (Prokaryotes > Bacteria > other Gammaproteobacteria > Pseudoalteromonas)
Derived from the reference map by orthology, which does not show that the pathway is active here.
Class: Environmental Information Processing > Membrane transport

Gram-negative bacteria secrete a wide range of proteins whose functions include biogenesis of organelles, such as pilli and flagella, nutrient acquisition, virulence, and efflux of drugs and other toxins. Six distinct secretion systems have been shown to mediate protein export through the inner and outer membranes of Gram-negative bacteria. These pathways are highly conserved throughout the Gram-negative bacterial species. In Gram-positive bacteria, secreted proteins are commonly translocated across the single membrane by the Sec pathway or the two-arginine (Tat) pathway.

Genes:
  tolC (PESP_a0645): outer membrane channel protein [K12340]
  gspD (PESP_a0905): general secretion pathway protein D [K02453]
  gspC (PESP_a0904): general secretion pathway protein C [K02452]
  gspF (PESP_a0907): general secretion pathway protein F [K02455]
  gspG (PESP_a0908): general secretion pathway protein G [K02456]
  gspH (PESP_a0909): general secretion pathway protein H [K02457]
  gspI (PESP_a0910): general secretion pathway protein I [K02458]
  gspJ (PESP_a0911): general secretion pathway protein J [K02459]
  gspK (PESP_a0913): general secretion pathway protein K [K02460]
  gspL (PESP_a0914): general secretion pathway protein L [K02461]
  gspM (PESP_a0915): general secretion pathway protein M [K02462]
  gspE (PESP_a0906): general secretion pathway protein E [K02454; EC 7.4.2.8]
  secD (PESP_a1702): preprotein translocase subunit SecD [K03072]
  secD (PESP_a3481): preprotein translocase subunit SecD [K03072]
  secF (PESP_a1703): preprotein translocase subunit SecF [K03074]
  secF (PESP_a3480): preprotein translocase subunit SecF [K03074]
  secE (PESP_a0290): preprotein translocase subunit SecE [K03073]
  secG (PESP_a1189): preprotein translocase subunit SecG [K03075]
  secY (PESP_a3601): preprotein translocase subunit SecY [K03076]
  yajC (PESP_a3482): preprotein translocase subunit YajC [K03210]
  yidC (PESP_a3892): YidC/Oxa1 family membrane protein insertase [K03217]
  secA (PESP_a0341): preprotein translocase subunit SecA [K03070; EC 7.4.2.8]
  ftsY (PESP_a3442): fused signal recognition particle receptor [K03110]
  secB (PESP_a3426): preprotein translocase subunit SecB [K03071]
  ffh (PESP_a1220): signal recognition particle subunit SRP54 [K03106; EC 3.6.5.4]
  tatA (PESP_a3758): sec-independent protein translocase protein TatA [K03116]
  tatB (PESP_a3759): sec-independent protein translocase protein TatB [K03117]
  tatC (PESP_a3760): sec-independent protein translocase protein TatC [K03118]
